Glycerol degradation via glycerol kinase pathway in Pedionomus torquatus

Class: Polyol metabolism. Proteins placed by automatic annotation (unreviewed entries).

Other members. Genes: Gk_0 (PEDTOR_R01799, A0A7K6N7K9), Gk_1 (PEDTOR_R13260, A0A7K6NRG7)
